Pathway: Carbon fixation pathways in prokaryotes - Yersinia pseudotuberculosis IP 31758 (serotype O:1b)
KEGG pathway ypi00720
Organism: Yersinia pseudotuberculosis IP 31758 (serotype O:1b) (Prokaryotes > Bacteria > Enterobacteria > Yersinia)
The steps and any description are KEGG's general ones. This genome's genes are matched to them by orthology.
Class: Metabolism > Energy metabolism

Phosphate acetyltransferase-acetate kinase pathway, acetyl-CoA => acetate (module M00579, complete in this genome):
(1) Acetyl-CoA <=> Acetyl phosphate. Acetyl-CoA + Orthophosphate <=> CoA + Acetyl phosphate (R00230, EC 2.3.1.8). Catalysed by phosphate acetyltransferase: pta (YpsIP31758_1442).
(2) Acetyl phosphate <=> Acetate. ATP + Acetate <=> ADP + Acetyl phosphate (R00315, EC 2.7.2.1). Catalysed by acetate kinase: ackA (YpsIP31758_1443).

Reductive citrate cycle (Arnon-Buchanan cycle) (module M00173, partly present):
(1) Acetyl-CoA => Pyruvate. 2 Reduced ferredoxin + Acetyl-CoA + CO2 + 2 H+ <=> 2 Oxidized ferredoxin + Pyruvate + CoA (R01196, EC 1.2.7.1). Catalysed by pyruvate-ferredoxin/flavodoxin oxidoreductase: YpsIP31758_1803. Alternatively: Pyruvate + CoA + Oxidized flavodoxin <=> Acetyl-CoA + CO2 + Reduced flavodoxin (R10866, EC 1.2.8.1). Catalysed by pyruvate-ferredoxin/flavodoxin oxidoreductase: YpsIP31758_1803.
(2) Pyruvate => Phosphoenolpyruvate. ATP + Pyruvate + H2O <=> AMP + Phosphoenolpyruvate + Orthophosphate (R00199, EC 2.7.9.2). Catalysed by pyruvate, water dikinase: ppsA (YpsIP31758_1737).
(3) Phosphoenolpyruvate => Oxaloacetate. Orthophosphate + Oxaloacetate <=> H2O + Phosphoenolpyruvate + CO2 (R00345, EC 4.1.1.31). Catalysed by phosphoenolpyruvate carboxylase: ppc (YpsIP31758_0125).
(4) Oxaloacetate => (S)-Malate. (S)-Malate + NAD+ <=> Oxaloacetate + NADH + H+ (R00342, EC 1.1.1.37). Catalysed by malate dehydrogenase: mdh (YpsIP31758_3616).
(5) (S)-Malate <=> Fumarate. (S)-Malate <=> Fumarate + H2O (R01082, EC 4.2.1.2). Catalysed by fumarate hydratase, class I: YpsIP31758_3271; fumarate hydratase, class II: fumC (YpsIP31758_1873).
(6) Fumarate <=> Succinate. Quinone + Succinate <=> Hydroquinone + Fumarate (R02164, EC 1.3.5.1). Catalysed by succinate dehydrogenase flavoprotein subunit: sdhA (YpsIP31758_2883); succinate dehydrogenase iron-sulfur subunit: sdhB (YpsIP31758_2882); succinate dehydrogenase cytochrome b subunit: sdhC (YpsIP31758_2885); succinate dehydrogenase membrane anchor subunit: sdhD (YpsIP31758_2884); succinate dehydrogenase flavoprotein subunit: frdA (YpsIP31758_3667); succinate dehydrogenase iron-sulfur subunit: frdB (YpsIP31758_3668); succinate dehydrogenase subunit C: frdC (YpsIP31758_3669); succinate dehydrogenase subunit D: frdD (YpsIP31758_3670).
(7) Succinate => Succinyl-CoA. ATP + Succinate + CoA <=> ADP + Orthophosphate + Succinyl-CoA (R00405, EC 6.2.1.5). Catalysed by succinyl-CoA synthetase alpha subunit: sucD (YpsIP31758_2878); succinyl-CoA synthetase beta subunit: sucC (YpsIP31758_2879).
(8) Succinyl-CoA => 2-Oxoglutarate. Reaction R01197. No gene is listed for this step.
(9) 2-Oxoglutarate => Isocitrate. Isocitrate + NADP+ <=> 2-Oxoglutarate + CO2 + NADPH + H+ (R00267, EC 1.1.1.42). Catalysed by isocitrate dehydrogenase: icd (YpsIP31758_1615).
(10) Isocitrate => cis-Aconitate. Isocitrate <=> cis-Aconitate + H2O (R01900, EC 4.2.1.3). Catalysed by aconitate hydratase 2 / 2-methylisocitrate dehydratase: acnB (YpsIP31758_3359); aconitate hydratase A / 2-methylisocitrate dehydratase: acnA (YpsIP31758_1920).
(11) cis-Aconitate => Citrate. Citrate <=> cis-Aconitate + H2O (R01325, EC 4.2.1.3). Catalysed by aconitate hydratase 2 / 2-methylisocitrate dehydratase: acnB; aconitate hydratase A / 2-methylisocitrate dehydratase: acnA.
(12) Citrate => (3S)-Citryl-CoA. Reaction R01322. No gene is listed for this step.
(13) (3S)-Citryl-CoA => Oxaloacetate + Acetyl-CoA. Reaction R00354. No gene is listed for this step.

Further reactions:
Acetyl-CoA => Malonyl-CoA. ATP + Acetyl-CoA + HCO3- <=> ADP + Orthophosphate + Malonyl-CoA (R00742, EC 6.4.1.2). Catalysed by acetyl-CoA carboxylase, biotin carboxylase subunit: accC (YpsIP31758_0391); acetyl-CoA carboxylase carboxyl transferase subunit alpha: accA (YpsIP31758_1029); acetyl-CoA carboxylase carboxyl transferase subunit beta: accD (YpsIP31758_1422); acetyl-CoA carboxylase biotin carboxyl carrier protein: accB (YpsIP31758_0392).
CO2 => Formate. CO2 + Hydrogen <=> Formate (R12754, EC 1.17.98.5). Catalysed by formate dehydrogenase (hydrogenase) / hydrogen-dependent carbon dioxide reductase: fdhF (YpsIP31758_3682).
10-Formyltetrahydrofolate => 5,10-Methenyltetrahydrofolate. 5,10-Methenyltetrahydrofolate + H2O <=> 10-Formyltetrahydrofolate + H+ (R01655, EC 3.5.4.9). Catalysed by methylenetetrahydrofolate dehydrogenase (NADP+) / methenyltetrahydrofolate cyclohydrolase: folD (YpsIP31758_3012).
5,10-Methenyltetrahydrofolate => 5,10-Methylenetetrahydrofolate. 5,10-Methylenetetrahydrofolate + NADP+ <=> 5,10-Methenyltetrahydrofolate + NADPH (R01220, EC 1.5.1.5). Catalysed by methylenetetrahydrofolate dehydrogenase (NADP+) / methenyltetrahydrofolate cyclohydrolase: folD.
5,10-Methylenetetrahydrofolate => 5-Methyltetrahydrofolate. 5-Methyltetrahydrofolate + NAD+ <=> 5,10-Methylenetetrahydrofolate + NADH + H+ (R07168, EC 1.5.1.54). Catalysed by methylenetetrahydrofolate reductase (NADH): metF (YpsIP31758_0123), YpsIP31758_3796.
Acetate => Acetyl-CoA. ATP + Acetate + CoA <=> AMP + Diphosphate + Acetyl-CoA (R00235, EC 6.2.1.1). Catalysed by acetyl-CoA synthetase: acsA (YpsIP31758_3835).

Modules complete in this genome:
Phosphate acetyltransferase-acetate kinase pathway, acetyl-CoA => acetate (M00579)
